Organism: Solanum lycopersicum
Source: MapMan bin assignment (MapMan store resource 539)

Genes assigned to this bin (8):
LOC778339, Pht1, PT3, PT2, LOC101249273, PT4, Solyc09g073010, PT1

MapMan bin: Nutrient uptake > phosphorus assimilation > phosphate uptake > phosphate transporter (PHT1)
Identifier: 25.3.2.1
Parent bin: Nutrient uptake > phosphorus assimilation > phosphate uptake
